Erythritol degradation in Paenirhizobium selenitireducens ATCC BAA-1503

Class: Carbohydrate metabolism. Proteins placed by automatic annotation (unreviewed entries).

Member: L-erythrulose-1-phosphate isomerase (EC 5.3.1.33). Genes: tpiA (RHIZ70_2306, A0A376AFP8)
  L-erythrulose 1-phosphate = D-erythrulose 4-phosphate [RHEA:49588]
